Protein biosynthesis > ribosome biogenesis > large ribosomal subunit (LSU) > LSU processome > pre-60S ribosomal subunit nuclear export > export factor (Bud20)
Lotus japonicus, MapMan bin assignment (PLAZA 5.0)

Identifier: 17.1.2.2.2.3
Parent bin: Protein biosynthesis > ribosome biogenesis > large ribosomal subunit (LSU) > LSU processome > pre-60S ribosomal subunit nuclear export

Genes assigned to this bin (1):
- Lj5g0001377
